A KEGG organism pathway
Organism: Novosphingobium ginsenosidimutans (Prokaryotes > Bacteria > Alphaproteobacteria > Novosphingobium)
Derived from the reference map by orthology, which does not show that the pathway is active here.

Reaction sequence 1 (genes listed for only part of it):
1) Tetrahydrofolate <=> 5,10-Methylenetetrahydrofolate. 5,10-Methylenetetrahydrofolate + Glycine + H2O <=> Tetrahydrofolate + L-Serine (R00945, EC 2.1.2.1). Catalysed by glycine hydroxymethyltransferase: FRF71_14095.
2) 5,10-Methylenetetrahydrofolate <=> 5,10-Methenyltetrahydrofolate. 5,10-Methylenetetrahydrofolate + NADP+ <=> 5,10-Methenyltetrahydrofolate + NADPH (R01220, EC 1.5.1.5). Catalysed by methylenetetrahydrofolate dehydrogenase (NADP+) / methenyltetrahydrofolate cyclohydrolase: folD (FRF71_04295).
3) 5,10-Methenyltetrahydrofolate <=> 10-Formyltetrahydrofolate. 5,10-Methenyltetrahydrofolate + H2O <=> 10-Formyltetrahydrofolate + H+ (R01655, EC 3.5.4.9). Catalysed by methylenetetrahydrofolate dehydrogenase (NADP+) / methenyltetrahydrofolate cyclohydrolase: folD.
4) 10-Formyltetrahydrofolate <=> Tetrahydrofolate. Reaction R00943. No gene is listed for this step.

Reaction sequence 2 (genes listed for only part of it):
1) L-Methionine => S-Adenosyl-L-methionine. Orthophosphate + Diphosphate + S-Adenosyl-L-methionine <=> ATP + L-Methionine + H2O (R00177, EC 2.5.1.6). Catalysed by S-adenosylmethionine synthetase: FRF71_04685.
2) S-Adenosyl-L-methionine => S-Adenosyl-L-homocysteine. S-Adenosyl-L-methionine + DNA cytosine <=> S-Adenosyl-L-homocysteine + 5-Methylcytosine in DNA (R04858, EC 2.1.1.37). Catalysed by DNA (cytosine-5)-methyltransferase 1: FRF71_10535.
3) S-Adenosyl-L-homocysteine => L-Homocysteine. S-Adenosyl-L-homocysteine + H2O <=> Adenosine + L-Homocysteine (R00192, EC 3.13.2.1). Catalysed by adenosylhomocysteinase: FRF71_11565.
4) L-Serine + L-Homocysteine => L-Cystathionine. Reaction R01290. No gene is listed for this step.

Further reactions:
- 5-Methyltetrahydrofolate <=> Tetrahydrofolate. 5-Methyltetrahydrofolate + L-Homocysteine <=> Tetrahydrofolate + L-Methionine (R00946, EC 2.1.1.13). Catalysed by 5-methyltetrahydrofolate--homocysteine methyltransferase: FRF71_04560, metH (FRF71_04565).
- Tetrahydrofolate <=> 5,10-Methylenetetrahydrofolate. [Protein]-S8-aminomethyldihydrolipoyllysine + Tetrahydrofolate <=> Dihydrolipoylprotein + 5,10-Methylenetetrahydrofolate + Ammonia (R04125, EC 2.1.2.10). Catalysed by glycine cleavage system T protein (aminomethyltransferase): gcvT (FRF71_14650).
- 5,10-Methylenetetrahydrofolate <=> Dihydrofolate. dUMP + 5,10-Methylenetetrahydrofolate <=> Dihydrofolate + dTMP (R02101, EC 2.1.1.45). Catalysed by thymidylate synthase: FRF71_12500.
- Dihydrofolate <=> Tetrahydrofolate. Tetrahydrofolate + NAD+ <=> Dihydrofolate + NADH + H+ (R00936, EC 1.5.1.3). Catalysed by dihydrofolate reductase: FRF71_06730.
- Dihydrofolate <=> Tetrahydrofolate. Tetrahydrofolate + NADP+ <=> Dihydrofolate + NADPH + H+ (R00939, EC 1.5.1.3). Catalysed by dihydrofolate reductase: FRF71_06730.
- 5,10-Methylenetetrahydrofolate => 5-Methyltetrahydrofolate. 5-Methyltetrahydrofolate + NAD+ <=> 5,10-Methylenetetrahydrofolate + NADH + H+ (R07168, EC 1.5.1.54). Catalysed by methylenetetrahydrofolate reductase (NADH): metF (FRF71_04555).
- 5,10-Methenyltetrahydrofolate => Folinic acid. Folinic acid <=> 5,10-Methenyltetrahydrofolate + H2O (R02300, EC 2.1.2.10). Catalysed by glycine cleavage system T protein (aminomethyltransferase): gcvT.
- Folinic acid => 5,10-Methenyltetrahydrofolate. ATP + Folinic acid + H+ <=> ADP + Orthophosphate + 5,10-Methenyltetrahydrofolate (R02301, EC 6.3.3.2). Catalysed by 5-formyltetrahydrofolate cyclo-ligase: FRF71_12545.
- 5,10-Methenyltetrahydrofolate => Tetrahydrofolate. 5'-Phosphoribosylglycinamide + 5,10-Methenyltetrahydrofolate + H2O <=> 5'-Phosphoribosyl-N-formylglycinamide + Tetrahydrofolate (R04326, EC 2.1.2.2). Catalysed by phosphoribosylglycinamide formyltransferase 1: FRF71_00705.
- 10-Formyltetrahydrofolate => Tetrahydrofolate. 10-Formyltetrahydrofolate + H2O <=> Formate + Tetrahydrofolate (R00944, EC 3.5.1.10). Catalysed by formyltetrahydrofolate deformylase: purU (FRF71_03090).
- 10-Formyltetrahydrofolate <=> Tetrahydrofolate. 10-Formyltetrahydrofolate + 5'-Phosphoribosylglycinamide <=> Tetrahydrofolate + 5'-Phosphoribosyl-N-formylglycinamide (R04325, EC 2.1.2.2). Catalysed by phosphoribosylglycinamide formyltransferase 1: FRF71_00705.
- 10-Formyltetrahydrofolate <=> Tetrahydrofolate. 10-Formyltetrahydrofolate + 1-(5'-Phosphoribosyl)-5-amino-4-imidazolecarboxamide <=> Tetrahydrofolate + 1-(5'-Phosphoribosyl)-5-formamido-4-imidazolecarboxamide (R04560, EC 2.1.2.3). Catalysed by phosphoribosylaminoimidazolecarboxamide formyltransferase / IMP cyclohydrolase: purH (FRF71_05000).
- Folate => Tetrahydrofolate. Tetrahydrofolate + 2 NAD+ <=> Folate + 2 NADH + 2 H+ (R00937, EC 1.5.1.3). Catalysed by dihydrofolate reductase: FRF71_06730.
- Folate => Tetrahydrofolate. Tetrahydrofolate + 2 NADP+ <=> Folate + 2 NADPH + 2 H+ (R00940, EC 1.5.1.3). Catalysed by dihydrofolate reductase: FRF71_06730.
- Folate <=> Dihydrofolate. Dihydrofolate + NAD+ <=> Folate + NADH + H+ (R02235, EC 1.5.1.3). Catalysed by dihydrofolate reductase: FRF71_06730.
- Folate <=> Dihydrofolate. Dihydrofolate + NADP+ <=> Folate + NADPH + H+ (R02236, EC 1.5.1.3). Catalysed by dihydrofolate reductase: FRF71_06730.

Other genes on the map:
- FRF71_14640: aminomethyl-transferring glycine dehydrogenase subunit GcvPA [K00282; EC 1.4.4.2]
- FRF71_14635: glycine dehydrogenase subunit 2 [K00283; EC 1.4.4.2]
- lpdA (FRF71_00930): dihydrolipoyl dehydrogenase [K00382; EC 1.8.1.4]
- lpdA (FRF71_13585): dihydrolipoyl dehydrogenase [K00382; EC 1.8.1.4]
- gcvH (FRF71_14645): glycine cleavage system protein GcvH [K02437]

The pathway described above: One carbon pool by folate - Novosphingobium ginsenosidimutans
KEGG pathway ngf00670
Class: Metabolism > Metabolism of cofactors and vitamins

Modules complete in this genome:
- Glycine cleavage system (M00621)
